Organism: Solimonas aquatica. Proteins placed by automatic annotation (unreviewed entries).

Member: glycerol-3-phosphate dehydrogenase [NAD(P)(+)] (EC 1.1.1.94); glycerol-3-phosphate dehydrogenase (NAD(+)) (EC 1.1.1.8). Genes: gpsA (SAMN04488038_10527, A0A1H9EGT2)
  sn-glycerol 3-phosphate + NAD(+) = dihydroxyacetone phosphate + NADH + H(+) [RHEA:11092]
  sn-glycerol 3-phosphate + NADP(+) = dihydroxyacetone phosphate + NADPH + H(+) [RHEA:11096]

Pathway: glycerophospholipid metabolism (membrane lipid metabolism) in Solimonas aquatica.
